Organism: Tripterygium wilfordii. Proteins placed by automatic annotation (unreviewed entries).

Sub-pathway: D-ribose 5-phosphate from D-ribulose 5-phosphate (non-oxidative stage)
Step 1 of 1: ribose-5-phosphate isomerase (EC 5.3.1.6). Genes: HS088_TW22G01419 (A0A7J7C0T7), HS088_TW21G01422 (A0A7J7C529), HS088_TW12G00460 (A0A7J7CZ07), HS088_TW12G00740 (A0A7J7CZL5), HS088_TW07G00796 (A0A7J7DFX6), HS088_TW03G00627 (A0A7J7DVG6), HS088_TW02G00882 (A0A7J7DZY9)
  aldehydo-D-ribose 5-phosphate = D-ribulose 5-phosphate [RHEA:14657]

Sub-pathway: D-glyceraldehyde 3-phosphate and beta-D-fructose 6-phosphate from D-ribose 5-phosphate and D-xylulose 5-phosphate (non-oxidative stage)
Step 2 of 3: transaldolase (EC 2.2.1.2). Genes: HS088_TW10G00221 (A0A7J7D4F1), HS088_TW06G00540 (A0A7J7DJA3)
  D-sedoheptulose 7-phosphate + D-glyceraldehyde 3-phosphate = D-erythrose 4-phosphate + beta-D-fructose 6-phosphate [RHEA:17053]

Sub-pathway: D-ribulose 5-phosphate from D-glucose 6-phosphate (oxidative stage)
Step 1 of 3: glucose-6-phosphate dehydrogenase (NADP(+)) (EC 1.1.1.49); glucose-6-phosphate dehydrogenase [NAD(P)(+)] (EC 1.1.1.363). Genes: HS088_TW12G01133 (A0A7J7D111), HS088_TW11G00548 (A0A7J7D2K7), HS088_TW06G00583 (A0A7J7DJ74), HS088_TW06G01128 (A0A7J7DKQ9)
  D-glucose 6-phosphate + NADP(+) = 6-phospho-D-glucono-1,5-lactone + NADPH + H(+) [RHEA:15841]
Step 2 of 3: 6-phosphogluconolactonase (EC 3.1.1.31). Genes: HS088_TW22G00832 (A0A7J7BZN8), HS088_TW18G01137 (A0A7J7CEB0), HS088_TW13G01351 (A0A7J7CWD8), HS088_TW07G01351 (A0A7J7DHI0), HS088_TW01G00487 (A0A7J7E1M5)
  6-phospho-D-glucono-1,5-lactone + H2O = 6-phospho-D-gluconate + H(+) [RHEA:12556]
Step 3 of 3: phosphogluconate dehydrogenase (NADP(+)-dependent, decarboxylating) (EC 1.1.1.44). Genes: HS088_TW20G00418 (A0A7J7C7D3), HS088_TW15G00271 (A0A7J7CL59), HS088_TW15G01152 (A0A7J7CNL7), HS088_TW04G00854 (A0A7J7DRI3)
  6-phospho-D-gluconate + NADP(+) = D-ribulose 5-phosphate + CO2 + NADPH [RHEA:10116]

Not placed at a step:
Other members. Genes: HS088_TW19G00899 (A0A7J7CB13), HS088_TW06G01007 (A0A7J7DKE2)

Pathway: pentose phosphate pathway (carbohydrate degradation) in Tripterygium wilfordii.
